MapMan bin: Photosynthesis > photophosphorylation > chlororespiration > NADH dehydrogenase-like (NDH) complex > subcomplex A > component NdhM
Species: Zea mays
Database: MapMan bin assignment (PLAZA 5.0)
Identifier: 1.1.8.1.2.6
Parent bin: Photosynthesis > photophosphorylation > chlororespiration > NADH dehydrogenase-like (NDH) complex > subcomplex A

Genes assigned to this bin (2):
- LOC100277720 (uncharacterized LOC100277720)
- Zm00001eb427570
